Glycine, serine and threonine metabolism in Methanolacinia petrolearia DSM 11571
Subsystem of KBase model GCF_000147875.1, a genome-scale metabolic model of Methanolacinia petrolearia DSM 11571. It holds 14 reactions and 10 genes.
The model file names no subsystems; reactions are grouped by the subsystem or pathway that their identifiers have in BiGG, VMH, KEGG or MetaCyc, so a group may be only a fragment of its pathway.

reaction | equation | compartment | EC | gene rule | PMID
dihydrolipoylprotein:NAD+ oxidoreductase | NAD + Dihydrolipolprotein ⇌ NADH + H+ + Lipoylprotein | cytosol | 1.8.1.4 | MPET_RS13115 | -
ATP:L-aspartate 4-phosphotransferase | ATP + L-Aspartate ⇌ ADP + 4-Phospho-L-aspartate | cytosol | 2.7.2.4 | MPET_RS13365 | -
L-Aspartate-4-semialdehyde:NADP+ oxidoreductase (phosphorylating) | NADPH + H+ + 4-Phospho-L-aspartate → NADP + Phosphate + L-Aspartate4-semialdehyde | cytosol | 1.2.1.11 | asd | -
L-Homoserine:NAD+ oxidoreductase | NAD + L-Homoserine ⇌ NADH + H+ + L-Aspartate4-semialdehyde | cytosol | 1.1.1.3 | MPET_RS06305 | -
L-Homoserine:NADP+ oxidoreductase | NADP + L-Homoserine ⇌ NADPH + H+ + L-Aspartate4-semialdehyde | cytosol | 1.1.1.3 | MPET_RS06305 | -
3-Phospho-D-glycerate:NAD+ 2-oxidoreductase | NAD + 3-Phosphoglycerate ⇌ NADH + H+ + 3-Phosphonooxypyruvate | cytosol | 1.1.1.95 | serA | -
3-Phosphoserine:2-oxoglutarate aminotransferase | L-Glutamate + 3-Phosphonooxypyruvate → 2-Oxoglutarate + phosphoserine | cytosol | 2.6.1.52 | - | -
O-phospho-L-serine phosphohydrolase | H2O + phosphoserine → Phosphate + L-Serine | cytosol | 3.1.3.3 | MPET_RS06565 | -
5,10-Methylenetetrahydrofolate:glycine hydroxymethyltransferase | H2O + Glycine + 5-10-Methylenetetrahydrofolate ⇌ L-Serine + Tetrahydrofolate | cytosol | 2.1.2.1 | glyA | -
L-serine hydro-lyase [adding 1-C-(indol-3-yl)glycerol 3-phosphate; L-tryptophan and glyceraldehyde-3-phosphate-forming] | L-Serine + Indoleglycerol phosphate → H2O + L-Tryptophan + Glyceraldehyde3-phosphate | cytosol | 4.2.1.20 | trpB and trpA | -
ATP:L-homoserine O-phosphotransferase | ATP + L-Homoserine → ADP + H+ + O-Phospho-L-homoserine | cytosol | 2.7.1.39 | - | -
O-phospho-L-homoserine phosphate-lyase (adding water;L-threonine-forming) | H2O + O-Phospho-L-homoserine → Phosphate + L-Threonine | cytosol | 4.2.3.1, 4.2.99.2 | thrC | -
L-threonine acetaldehyde-lyase (glycine-forming) | L-Threonine → Glycine + Acetaldehyde | cytosol | 4.1.2.5 | - | -
L-threonine ammonia-lyase (2-oxobutanoate-forming) | L-Threonine → NH3 + 2-Oxobutyrate | cytosol | 4.3.1.19 | - | -

Genes: MPET_RS13115, MPET_RS13365, glyA, MPET_RS06305, asd, MPET_RS06565, thrC, serA, trpB, trpA